Protein modification > phosphorylation > protein kinase (TLK)
Medicago truncatula, MapMan bin assignment (PLAZA 5.0)

Identifier: 18.4.20
Parent bin: Protein modification > phosphorylation

Genes assigned to this bin (8):
Medtr3g045010 Medtr5g086790 Medtr5g086940 Medtr5g086960 Medtr5g086970 Medtr5g087050 Medtr5g087240 Medtr5g087250
